MapMan bin: Secondary metabolism > terpenoids > carotenoid biosynthesis > carotenes > phytoene synthase (PSY)
Species: Physcomitrium patens
Database: MapMan bin assignment (PLAZA 5.0)
Identifier: 9.1.6.1.1
Parent bin: Secondary metabolism > terpenoids > carotenoid biosynthesis > carotenes

Genes assigned to this bin (3):
- LOC112276694 (phytoene synthase 2, chloroplastic)
- LOC112286139 (phytoene synthase 2, chloroplastic)
- LOC112276781 (phytoene synthase 2, chloroplastic)
